Isopentenyl diphosphate biosynthesis via mevalonate pathway in Piaya cayana

Class: Isoprenoid biosynthesis. Proteins placed by automatic annotation (unreviewed entries).

Other members. Genes: Mvk (PIACAY_R12368, A0A850X3T7), Pmvk (PIACAY_R05444, A0A850XLQ1)
